MapMan bin: Nucleotide metabolism > pyrimidines > catabolism
Species: Beta vulgaris subsp. vulgaris
Database: MapMan bin assignment (MapMan store resource 534)
Identifier: 6.2.4
Parent bin: Nucleotide metabolism > pyrimidines
Child terms with annotated genes: Nucleotide metabolism > pyrimidines > catabolism > pyrimidine monophosphate hydrolase (1); Nucleotide metabolism > pyrimidines > catabolism > cytidine deaminase (CDA) (1); Nucleotide metabolism > pyrimidines > catabolism > dihydropyrimidine dehydrogenase (PYD1) (1); Nucleotide metabolism > pyrimidines > catabolism > dihydopyrimidine aminohydrolase (PYD2) (1); Nucleotide metabolism > pyrimidines > catabolism > beta-ureidopropionase (PYD3) (1); Nucleotide metabolism > pyrimidines > catabolism > alanine aminotransferase (PYD4) (2); Nucleotide metabolism > pyrimidines > catabolism > pseudouridine catabolic pathway (2)

Nucleotide metabolism > pyrimidines > catabolism > pyrimidine monophosphate hydrolase (1):
- bv4_092970_mrkn

Nucleotide metabolism > pyrimidines > catabolism > cytidine deaminase (CDA) (1):
- bv_008100_rggz

Nucleotide metabolism > pyrimidines > catabolism > dihydropyrimidine dehydrogenase (PYD1) (1):
- bv2_045950_exgx

Nucleotide metabolism > pyrimidines > catabolism > dihydopyrimidine aminohydrolase (PYD2) (1):
- bv4_073850_uqnm

Nucleotide metabolism > pyrimidines > catabolism > beta-ureidopropionase (PYD3) (1):
- bv9_221490_ddmf

Nucleotide metabolism > pyrimidines > catabolism > alanine aminotransferase (PYD4) (2):
bv4_076880_wwxp, bv7_157660_txoj

Nucleotide metabolism > pyrimidines > catabolism > pseudouridine catabolic pathway (2):
bv4_073440_otes bv9_217760_fqen
